Aromatic amino acid biosynthesis in Tetrasphaera HKS02

Genome GCF_009707485.1 (Actinomycetota); 16 of 23 orthologous groups present.

- AroG2, 3-deoxy-D-arabino-heptulosonate 7-phosphate (DAHP) synthase (COG3200; EC 2.5.1.54): GKE56_RS06355 (WP_154683820.1, 449 aa)
- AroB, 3-dehydroquinate synthetase (COG0337; EC 4.2.3.4): GKE56_RS03425 (WP_154683360.1, 357 aa)
- AroQ, 3-dehydroquinate dehydratase (COG0757; EC 4.2.1.10): GKE56_RS10565 (WP_154684505.1, 149 aa)
- AroE, Shikimate 5-dehydrogenase (COG0169; EC 1.1.1.25): GKE56_RS03405 (WP_154683356.1, 271 aa)
- AroK, Shikimate kinase (COG0703; EC 2.7.1.71): GKE56_RS03420 (WP_154683359.1, 173 aa)
- AroA, 5-enolpyruvylshikimate-3-phosphate synthase (COG0128; EC 2.5.1.19): GKE56_RS08875 (WP_154684239.1, 446 aa)
- AroC, Chorismate synthase (COG0082; EC 4.2.3.5): GKE56_RS03415 (WP_154683358.1, 407 aa)
- PheA, Chorismate mutase (COG1605; EC 5.4.99.5): GKE56_RS08075 (WP_154684107.1, 98 aa)
- PheA2, Prephenate dehydratase (COG0077; EC 4.2.1.51): GKE56_RS12665 (WP_154684845.1, 308 aa)
- TyrA, Prephenate dehydrogenase (COG0287; EC 1.3.1.12): GKE56_RS05095 (WP_154683617.1, 360 aa)
- TrpE, Anthranilate/para-aminobenzoate synthases component I (COG0147): GKE56_RS03625 (WP_154683388.1, 521 aa), GKE56_RS05315 (WP_154683647.1, 341 aa)
- PabA, Anthranilate/para-aminobenzoate synthase component II (glutamine amidotransferase) (COG0512): GKE56_RS12865 (WP_154685790.1, 218 aa)
- TrpD, Anthranilate phosphoribosyltransferase glycosyltransferase domain (COG0547; EC 2.4.2.18): GKE56_RS06445 (WP_154683835.1, 354 aa)
- TrpC, Indole-3-glycerol phosphate synthase (COG0134; EC 4.1.1.48): GKE56_RS03640 (WP_154683390.1, 263 aa)
- TrpA, Tryptophan synthase alpha chain (COG0159; EC 4.2.1.20): GKE56_RS03650 (WP_154685599.1, 265 aa)
- TrpB, Tryptophan synthase beta chain (COG0133; EC 4.2.1.20): GKE56_RS03645 (WP_154683391.1, 407 aa)
Not found in this genome: AroGA (COG2876), AroG1 (COG0722), AroD (COG0710), AroK2 (COG1685), AroH (COG4401), TrpF (COG0135), TrpB2 (COG1350)
